# Vesicle trafficking > post-Golgi trafficking > coat protein recruiting > ARF-GTPase guanyl-nucleotide exchange

Organism: Setaria viridis
Source: MapMan bin assignment (PLAZA 5.0)

Vesicle trafficking > post-Golgi trafficking > coat protein recruiting > ARF-GTPase guanyl-nucleotide exchange > ARF-GEF factor (GBF) (4):
LOC117837099, LOC117852668, LOC117840272, LOC117847684

Vesicle trafficking > post-Golgi trafficking > coat protein recruiting > ARF-GTPase guanyl-nucleotide exchange > ARF-GEF factor (BIG) (4):
LOC117852897, LOC117837200, LOC117845189, LOC117845952

Identifier: 22.3.2.2
Parent bin: Vesicle trafficking > post-Golgi trafficking > coat protein recruiting
Child terms with annotated genes: Vesicle trafficking > post-Golgi trafficking > coat protein recruiting > ARF-GTPase guanyl-nucleotide exchange > ARF-GEF factor (GBF) (4); Vesicle trafficking > post-Golgi trafficking > coat protein recruiting > ARF-GTPase guanyl-nucleotide exchange > ARF-GEF factor (BIG) (4)
